MapMan bin: Protein homeostasis > ubiquitin-proteasome system > ubiquitin-fold protein deconjugation > RUB deconjugation > deneddylase activities > hydrolase (UCH3)
Species: Manihot esculenta
Database: MapMan bin assignment (MapMan store resource 540)
Identifier: 19.2.3.3.2.2
Parent bin: Protein homeostasis > ubiquitin-proteasome system > ubiquitin-fold protein deconjugation > RUB deconjugation > deneddylase activities

Genes assigned to this bin (2):
- LOC110606636 (ubiquitin carboxyl-terminal hydrolase 3)
- LOC110629512 (ubiquitin carboxyl-terminal hydrolase 3)
